Creatine biosynthesis in Cisticola juncidis

Class: Amine and polyamine biosynthesis. Proteins placed by automatic annotation (unreviewed entries).

Sub-pathway: creatine from L-arginine and glycine
Step 1 of 2: glycine amidinotransferase (EC 2.1.4.1). Genes: Gatm (CISJUN_R04400, A0A7L1QD66)
  L-arginine + glycine = guanidinoacetate + L-ornithine [RHEA:13201]
